Starch and sucrose metabolism in Schizophyllum commune (strain H4-8 / FGSC 9210)
Subsystem of Path2Models BMID000000140610, a genome-scale metabolic model of Schizophyllum commune (strain H4-8 / FGSC 9210). It holds 29 reactions and 43 genes.
The model assigns no subsystems; reactions are grouped by the KEGG pathway of their KEGG reaction, so a group may be only a fragment of its pathway. Arrows are two-way because the pipeline did not curate directions.

- beta-D-fructofuranose 6-phosphate(2-) <=> alpha-D-glucose 6-phosphate(2-) in the intracellular. alpha-D-Glucose 6-phosphate ketol-isomerase (EC 5.3.1.9), encoded by SCHCODRAFT_02512665 [SCHCODRAFT_78688].
- alpha-D-glucose 6-phosphate(2-) <=> alpha-D-glucose 1-phosphate(2-) in the intracellular. alpha-D-Glucose 1-phosphate 1,6-phosphomutase (EC 5.4.2.10, 5.4.2.2, 5.4.2.5, 5.4.2.6, 5.4.2.8), encoded by SCHCODRAFT_01186967 [SCHCODRAFT_65648] or SCHCODRAFT_076183 [SCHCODRAFT_76183].
- H(+) + diphosphate(3-) + UDP-D-glucose(2-) <=> H(+) + UTP (3-) + alpha-D-glucose 1-phosphate(2-) in the intracellular. UTP:alpha-D-glucose-1-phosphate uridylyltransferase (EC 2.7.7.9), encoded by SCHCODRAFT_02635040 [SCHCODRAFT_69673] or SCHCODRAFT_02509686 [SCHCODRAFT_78186].
- linear maltodextrin + alpha-D-glucose 1-phosphate(2-) <=> starch + phosphate in the intracellular. 1,4-alpha-D-Glucan:orthophosphate alpha-D-glucosyltransferase (EC 2.4.1.1), encoded by SCHCODRAFT_02068434 [SCHCODRAFT_83241].
- linear maltodextrin + alpha-D-glucose <=> starch + H2O in the intracellular. Dextrin 6-alpha-D-glucanohydrolase (EC 3.2.1.33), encoded by SCHCODRAFT_02598145 [SCHCODRAFT_67134].
- linear maltodextrin <=> starch in the intracellular. 1,4-alpha-D-Glucan:1,4-alpha-D-glucan 6-alpha-D-(1,4-alpha-D-glucano)-transferase (EC 2.4.1.18), encoded by SCHCODRAFT_02623174 [SCHCODRAFT_63517].
- starch <=> starch + H2O in the intracellular. 1,4-alpha-D-Glucan glucanohydrolase (EC 3.2.1.1), encoded by SCHCODRAFT_02689018 [SCHCODRAFT_108800] or SCHCODRAFT_02749442 [SCHCODRAFT_235431] or SCHCODRAFT_02607034 [SCHCODRAFT_74312] or SCHCODRAFT_085278 [SCHCODRAFT_85278].
- starch + H2O <=> starch + alpha-D-glucose in the intracellular. 1,4-alpha-D-Glucan glucohydrolase (EC 3.2.1.10, 3.2.1.3), encoded by SCHCODRAFT_02631634 [SCHCODRAFT_57589] or SCHCODRAFT_058306 [SCHCODRAFT_58306].
- H(+) + alpha-D-glucose 6-phosphate(2-) + ADP <=> ATP + alpha-D-glucose in the intracellular. ATP:alpha-D-glucose 6-phosphotransferase (EC 2.7.1.1, 2.7.1.2), encoded by SCHCODRAFT_02624360 [SCHCODRAFT_72484] or SCHCODRAFT_02616310 [SCHCODRAFT_81799].
- sucrose + H2O <=> beta-D-fructofuranose + alpha-D-glucose in the intracellular. sucrose alpha-glucohydrolase (EC 3.2.1.20, 3.2.1.21, 3.2.1.22, 3.2.1.26, 3.2.1.48), encoded by SCHCODRAFT_02638783 [SCHCODRAFT_258385] or SCHCODRAFT_02604109 [SCHCODRAFT_66348] or SCHCODRAFT_064850 [SCHCODRAFT_64850].
- H2O + D-glucoside <=> a primary alcohol + alpha-D-glucose in the intracellular. D-Glucoside glucohydrolase (EC 3.2.1.21), encoded by SCHCODRAFT_013228 [SCHCODRAFT_13228] or SCHCODRAFT_02606766 [SCHCODRAFT_232470] or SCHCODRAFT_02604319 [SCHCODRAFT_256304] or SCHCODRAFT_02627157 [SCHCODRAFT_55674] or SCHCODRAFT_057050 [SCHCODRAFT_57050] or SCHCODRAFT_02632701 [SCHCODRAFT_68813] or SCHCODRAFT_02623407 [SCHCODRAFT_80448].
- maltose + H2O <=> 2 alpha-D-glucose in the intracellular. maltose glucohydrolase (EC 3.2.1.20), encoded by SCHCODRAFT_02638783 [SCHCODRAFT_258385] or SCHCODRAFT_02604109 [SCHCODRAFT_66348] or SCHCODRAFT_02598145 [SCHCODRAFT_67134].
- H2O + 1,3-beta-D-Glucan <=> 1,3-beta-D-Glucan + alpha-D-glucose in the intracellular. 1,4-alpha-D-Glucan glucohydrolase (EC 3.2.1.58), encoded by SCHCODRAFT_02481161 [SCHCODRAFT_50249] or SCHCODRAFT_02484696 [SCHCODRAFT_65215] or SCHCODRAFT_02627090 [SCHCODRAFT_67813] or SCHCODRAFT_073246 [SCHCODRAFT_73246].
- UDP + 1,3-beta-D-Glucan <=> 1,3-beta-D-Glucan + UDP-D-glucose(2-) in the intracellular. UDP-glucose:glycogen 4-alpha-D-glucosyltransferase (EC 2.4.1.34), encoded by SCHCODRAFT_02628724 [SCHCODRAFT_77200] or SCHCODRAFT_02035630 [SCHCODRAFT_81175].
- H2O + UDP-D-glucose(2-) + 2 NAD(+) <=> 3 H(+) + 2 NADH(2-) + UDP-alpha-D-glucuronate(3-) in the intracellular. UDP-glucose:NAD+ 6-oxidoreductase (EC 1.1.1.22), encoded by SCHCODRAFT_02628120 [SCHCODRAFT_82564].
- H(+) + UDP-alpha-D-glucuronate(3-) <=> CO(2) + UDP-alpha-D-xylose in the intracellular. UDP-D-glucuronate carboxy-lyase (UDP-D-xylose-forming) (EC 4.1.1.35), encoded by SCHCODRAFT_02540875 [SCHCODRAFT_13089].
- H(+) + UDP + alpha,alpha-trehalose 6-phosphate(2-) <=> alpha-D-glucose 6-phosphate(2-) + UDP-D-glucose(2-) in the intracellular. UDPglucose:D-glucose-6-phosphate 1-alpha-D-glucosyltransferase (EC 2.4.1.15), encoded by SCHCODRAFT_02629180 [SCHCODRAFT_56551] or SCHCODRAFT_02641195 [SCHCODRAFT_70714] or SCHCODRAFT_02367793 [SCHCODRAFT_78215].
- H2O + Sucrose 6-phosphate <=> beta-D-fructofuranose + alpha-D-glucose 6-phosphate(2-) in the intracellular. Sucrose 6-phosphate fructohydrolase (EC 3.2.1.26, 3.2.1.-), encoded by SCHCODRAFT_064850 [SCHCODRAFT_64850].
- H2O + alpha-D-glucose 6-phosphate(2-) <=> phosphate + alpha-D-glucose in the intracellular. alpha-D-Glucose 6-phosphate phosphohydrolase (EC 3.1.3.9), encoded by SCHCODRAFT_02624360 [SCHCODRAFT_72484] or SCHCODRAFT_02616310 [SCHCODRAFT_81799].
- H(+) + ADP + beta-D-fructofuranose 6-phosphate(2-) <=> beta-D-fructofuranose + ATP in the intracellular. ATP:D-fructose 6-phosphotransferase (EC 2.7.1.1, 2.7.1.4), encoded by SCHCODRAFT_02624360 [SCHCODRAFT_72484] or SCHCODRAFT_02616310 [SCHCODRAFT_81799].
- UDP + linear maltodextrin <=> UDP-D-glucose(2-) + linear maltodextrin in the intracellular. UDP-glucose:glycogen 4-alpha-D-glucosyltransferase (EC 2.4.1.11), encoded by SCHCODRAFT_02629739 [SCHCODRAFT_76992].
- maltose <=> D-glucopyranose + linear maltodextrin in the intracellular. 1,4-alpha-D-Glucan:1,4-alpha-D-glucan 4-alpha-D-glycosyltransferase (EC 2.4.1.25), encoded by SCHCODRAFT_02598145 [SCHCODRAFT_67134] or SCHCODRAFT_02638783 [SCHCODRAFT_258385] or SCHCODRAFT_02604109 [SCHCODRAFT_66348].
- alpha,alpha-trehalose + H2O <=> 2 D-glucopyranose in the intracellular. alpha,alpha-trehalose glucohydrolase (EC 3.2.1.28), encoded by SCHCODRAFT_02642810 [SCHCODRAFT_61255] or SCHCODRAFT_02614269 [SCHCODRAFT_75108].
- H2O + a pectin <=> methanol + Pectate in the intracellular. Pectin pectylhydrolase (EC 3.1.1.11), encoded by SCHCODRAFT_02614029 [SCHCODRAFT_66397].
- H2O + alpha,alpha-trehalose 6-phosphate(2-) <=> alpha,alpha-trehalose + phosphate in the intracellular. Trehalose-6-phosphate phosphohydrolase (EC 3.1.3.12), encoded by SCHCODRAFT_02629180 [SCHCODRAFT_56551] or SCHCODRAFT_02641195 [SCHCODRAFT_70714].
- H2O + Cellulose <=> beta-D-glucose + Cellulose in the intracellular. 1,4-beta-D-Glucan glucohydrolase (EC 3.2.1.21), encoded by SCHCODRAFT_013228 [SCHCODRAFT_13228] or SCHCODRAFT_02606766 [SCHCODRAFT_232470] or SCHCODRAFT_02604319 [SCHCODRAFT_256304] or SCHCODRAFT_02627157 [SCHCODRAFT_55674] or SCHCODRAFT_057050 [SCHCODRAFT_57050] or SCHCODRAFT_02632701 [SCHCODRAFT_68813] or SCHCODRAFT_02623407 [SCHCODRAFT_80448].
- H2O + cellobiose <=> 2 beta-D-glucose in the intracellular. cellobiose glucohydrolase (EC 3.2.1.21), encoded by SCHCODRAFT_013228 [SCHCODRAFT_13228] or SCHCODRAFT_02606766 [SCHCODRAFT_232470] or SCHCODRAFT_02604319 [SCHCODRAFT_256304] or SCHCODRAFT_02627157 [SCHCODRAFT_55674] or SCHCODRAFT_057050 [SCHCODRAFT_57050] or SCHCODRAFT_02632701 [SCHCODRAFT_68813] or SCHCODRAFT_02623407 [SCHCODRAFT_80448].
- H2O + Cellulose <=> cellobiose + Cellulose in the intracellular. 1,4-(1,3;1,4)-beta-D-Glucan 4-glucanohydrolase (EC 3.2.1.4, 3.2.1.91), encoded by SCHCODRAFT_02502504 [SCHCODRAFT_40122].
- H2O + 1,4-beta-D-Xylan <=> D-xylose + 1,4-beta-D-Xylan in the intracellular. D-xylose xylohydrolase (EC 3.2.1.37), encoded by SCHCODRAFT_02629974 [SCHCODRAFT_56648].